Pathway: Propanoate metabolism - Alcaligenes faecalis ZD02
KEGG pathway afa00640
Organism: Alcaligenes faecalis ZD02 (Prokaryotes > Bacteria > Betaproteobacteria > Alcaligenes)
Genes are placed on KEGG's reference pathway by orthology. The organism may not use every step.
Class: Metabolism > Carbohydrate metabolism

## Reactions
Propenoyl-CoA <=> 3-Hydroxypropionyl-CoA. 3-Hydroxypropionyl-CoA <=> Propenoyl-CoA + H2O (R03045, EC 4.2.1.17). Catalysed by enoyl-CoA hydratase: UZ73_12825; 3-hydroxyacyl-CoA dehydrogenase / enoyl-CoA hydratase / 3-hydroxybutyryl-CoA epimerase: UZ73_11105.
3-Oxopropanoate => Acetyl-CoA. 3-Oxopropanoate + CoA + NAD+ <=> Acetyl-CoA + CO2 + NADH + H+ (R00705, EC 1.2.1.18, 1.2.1.27). Catalysed by malonate-semialdehyde dehydrogenase (acetylating) / methylmalonate-semialdehyde dehydrogenase: UZ73_01345, UZ73_03225, UZ73_17300.
3-Oxopropanoate => Acetyl-CoA. 3-Oxopropanoate + CoA + NADP+ <=> Acetyl-CoA + CO2 + NADPH + H+ (R00706, EC 1.2.1.18). Catalysed by malonate-semialdehyde dehydrogenase (acetylating) / methylmalonate-semialdehyde dehydrogenase: UZ73_01345, UZ73_03225, UZ73_17300.
Oxaloacetate + Propanoyl-CoA <=> 2-Methylcitrate. 2-Methylcitrate + CoA <=> Propanoyl-CoA + Oxaloacetate + H2O (R00931, EC 2.3.3.5). Catalysed by 2-methylcitrate synthase: UZ73_05465.
(Z)-But-2-ene-1,2,3-tricarboxylate <=> (2S,3R)-3-Hydroxybutane-1,2,3-tricarboxylate. (2S,3R)-3-Hydroxybutane-1,2,3-tricarboxylate <=> (Z)-But-2-ene-1,2,3-tricarboxylate + H2O (R04425, EC 4.2.1.99). Catalysed by aconitate hydratase 2 / 2-methylisocitrate dehydratase: UZ73_05480; aconitate hydratase A / 2-methylisocitrate dehydratase: acnA (UZ73_11915), UZ73_16120.
(2S,3R)-3-Hydroxybutane-1,2,3-tricarboxylate <=> Succinate. (2S,3R)-3-Hydroxybutane-1,2,3-tricarboxylate <=> Pyruvate + Succinate (R00409, EC 4.1.3.30). Catalysed by isocitrate/methylisocitrate lyase: UZ73_02190; methylisocitrate lyase: prpB (UZ73_05460).
Propanoyl-CoA <=> Propionyladenylate. Propionyladenylate + CoA <=> AMP + Propanoyl-CoA (R00926, EC 6.2.1.1). Catalysed by acetyl-CoA synthetase: UZ73_03200, UZ73_06130.
Propionyladenylate <=> Propanoate. ATP + Propanoate <=> Diphosphate + Propionyladenylate (R01354, EC 6.2.1.1). Catalysed by acetyl-CoA synthetase: UZ73_03200, UZ73_06130.
Propanoyl phosphate <=> Propanoyl-CoA. Propanoyl-CoA + Orthophosphate <=> Propanoyl phosphate + CoA (R00921, EC 2.3.1.8). Catalysed by phosphate acetyltransferase: UZ73_00945, UZ73_14955.
Enzyme N6-(dihydrolipoyl)lysine => Enzyme N6-(lipoyl)lysine. Enzyme N6-(dihydrolipoyl)lysine + NAD+ <=> Enzyme N6-(lipoyl)lysine + NADH + H+ (R07618, EC 1.8.1.4). Catalysed by dihydrolipoyl dehydrogenase: UZ73_00495, UZ73_00545, UZ73_05370.
Propanoate <=> Propanoyl phosphate. ATP + Propanoate <=> ADP + Propanoyl phosphate (R01353, EC 2.7.2.1). Catalysed by acetate kinase: UZ73_14960.
Propenoyl-CoA => Propanoyl-CoA. Propanoyl-CoA + NADP+ <=> Propenoyl-CoA + NADPH + H+ (R00919, EC 1.3.1.-). Catalysed by acrylyl-CoA reductase (NADPH): UZ73_10605, UZ73_14305.
3-Oxopropanoate <=> beta-Alanine. L-Alanine + 3-Oxopropanoate <=> Pyruvate + beta-Alanine (R00907, EC 2.6.1.18). Catalysed by beta-alanine--pyruvate transaminase: UZ73_04535.
Acetyl-CoA => Malonyl-CoA. ATP + Acetyl-CoA + HCO3- <=> ADP + Orthophosphate + Malonyl-CoA (R00742, EC 6.4.1.2). Catalysed by acetyl-CoA carboxylase, biotin carboxylase subunit: UZ73_13765; acetyl-CoA carboxylase carboxyl transferase subunit alpha: UZ73_05770; acetyl-CoA carboxylase carboxyl transferase subunit beta: UZ73_03395; acetyl-CoA carboxylase biotin carboxyl carrier protein: UZ73_13760.
(S)-Methylmalonate semialdehyde => Propanoyl-CoA. (S)-Methylmalonate semialdehyde + CoA + NAD+ <=> Propanoyl-CoA + CO2 + NADH + H+ (R00935, EC 1.2.1.27). Catalysed by malonate-semialdehyde dehydrogenase (acetylating) / methylmalonate-semialdehyde dehydrogenase: UZ73_01345, UZ73_03225, UZ73_17300.
Succinate <=> Succinyl-CoA. ATP + Succinate + CoA <=> ADP + Orthophosphate + Succinyl-CoA (R00405, EC 6.2.1.5). Catalysed by succinyl-CoA synthetase alpha subunit: UZ73_01265; succinyl-CoA synthetase beta subunit: sucC (UZ73_01270).
